N-acetylmuramate degradation in Microbacterium mitrae

Class: Amino-sugar metabolism. Proteins placed by automatic annotation (unreviewed entries).

Member: N-acetylmuramic acid 6-phosphate etherase (EC 4.2.1.126). Genes: murQ (FVP60_12895, A0A5C8HLM2)
  N-acetyl-D-muramate 6-phosphate + H2O = N-acetyl-D-glucosamine 6-phosphate + (R)-lactate [RHEA:26410]
